Organism: Zea mays
Source: MapMan bin assignment (MapMan store resource 537)

Genes assigned to this bin (2):
- LOC103636371 (protein BLISTER)
- LOC103650859 (protein BLISTER)

MapMan bin: Chromatin organisation > post-translational histone modification > histone methylation > lysine methylation > class-I histone methyltransferase activities > PRC2 histone methylation complex > associated protein factors > chromatin-silencing modulator (BLI)
Identifier: 12.3.1.1.2.1.2.3
Parent bin: Chromatin organisation > post-translational histone modification > histone methylation > lysine methylation > class-I histone methyltransferase activities > PRC2 histone methylation complex > associated protein factors
